HDR through Homologous Recombination (HRR) or Single Strand Annealing (SSA)

Organism: Danio rerio
Source: Reactome R-DRE-5693567

Inferred computationally, by protein orthology, from the curated human pathway; names of forms and residue numbers follow that pathway's proteins.

PMID: 20965415

Parent pathway: Homology Directed Repair
Sub-pathways:
- Processing of DNA double-strand break ends (followed by: HDR through Single Strand Annealing (SSA); HDR through Homologous Recombination (HRR))
- HDR through Homologous Recombination (HRR)
- HDR through Single Strand Annealing (SSA)

Members (sub-pathways included) (88): A0A0N4SUD2, A0A0R4IT14, A0A8M9PSF9, A0A8N7T6W3, E7F6Y7, F1QXE3, F8W2F9, R4GE15, abraxas1, atm, atrip, babam1, babam2, brca2, brip1, ccna1, ccna2, cdk2, eme1, ercc1, ercc4, fignl1, firrm, h2af1al, hist2h2l, hist2h3ca1, kat5a, lig1, mre11a, mus81, nbn, nsd2, pcna, pias4a, pold1, pold2, pold4, pole, pole2, pole3, pole4, polh, ppp4cb, ppp4r2a, rad1, rad17, rad50, rad51, rad51ap1, rad51b, rad51c, rad51d, rad9a, rad9b, rbbp8, rfc1, rfc3, rfc4, rfc5, rhno1, rmi1, rmi2, rnf168, rnf8, rpa1, rpa2, rpa3, rps27a, si:ch1073-159d7.2, si:dkey-23a13.22, si:dkey-261m9.19, si:dkey-261m9.6, sirt6, slx1b, sumo2b, top3a, topbp1, uba52, ubc, ube2ib, ube2na, ube2nb, ube2v2, xrcc2, xrcc3, zgc:173585, zgc:173587, zgc:194989